Alpha-ribazole biosynthesis in Pelagivirga sediminicola

Class: Nucleoside biosynthesis. Proteins placed by automatic annotation (unreviewed entries).

Sub-pathway: alpha-ribazole from 5,6-dimethylbenzimidazole
Step 1 of 2: nicotinate-nucleotide--dimethylbenzimidazole phosphoribosyltransferase (EC 2.4.2.21). Genes: cobT (DC366_03160, A0A2T7GCG3)
  5,6-dimethylbenzimidazole + nicotinate beta-D-ribonucleotide = alpha-ribazole 5'-phosphate + nicotinate + H(+) [RHEA:11196]
